# Cell wall organisation > hemicellulose > xylan > biosynthesis > xylosyltransferase activities

Organism: Solanum lycopersicum
Source: MapMan bin assignment (PLAZA 5.0)

Cell wall organisation > hemicellulose > xylan > biosynthesis > xylosyltransferase activities > xylosyltransferase (IRX9) (4):
- LOC101247584 (probable beta-1,4-xylosyltransferase IRX9H)
- LOC543796 (probable beta-1,4-xylosyltransferase IRX9H)
- Solyc08g068430.4
- Solyc09g007420.4

Cell wall organisation > hemicellulose > xylan > biosynthesis > xylosyltransferase activities > xylosyltransferase (IRX10) (3):
- LOC101250897 (probable beta-1,4-xylosyltransferase IRX10L)
- LOC101252560 (probable beta-1,4-xylosyltransferase IRX10L)
- LOC101253484 (probable beta-1,4-xylosyltransferase IRX10L)

Cell wall organisation > hemicellulose > xylan > biosynthesis > xylosyltransferase activities > xylosyltransferase (IRX14) (2):
Solyc01g020130.3, pglcat8

Identifier: 21.2.2.1.3
Parent bin: Cell wall organisation > hemicellulose > xylan > biosynthesis
Child terms with annotated genes: Cell wall organisation > hemicellulose > xylan > biosynthesis > xylosyltransferase activities > xylosyltransferase (IRX9) (4); Cell wall organisation > hemicellulose > xylan > biosynthesis > xylosyltransferase activities > xylosyltransferase (IRX10) (3); Cell wall organisation > hemicellulose > xylan > biosynthesis > xylosyltransferase activities > xylosyltransferase (IRX14) (2)
